N(7)-methylguanine-tRNA biosynthesis in Aphanothece hegewaldii CCALA 016

Class: tRNA modification. Proteins placed by automatic annotation (unreviewed entries).

Member: tRNA (guanine(46)-N(7))-methyltransferase (EC 2.1.1.33). Genes: trmB (C7H19_09880, A0A2T1LYJ3)
  guanosine(46) in tRNA + S-adenosyl-L-methionine = N(7)-methylguanosine(46) in tRNA + S-adenosyl-L-homocysteine [RHEA:42708]
